(R)-pantothenate biosynthesis in Streptomyces sedi

Class: Cofactor biosynthesis. Proteins placed by automatic annotation (unreviewed entries).

Sub-pathway: (R)-pantoate from 3-methyl-2-oxobutanoate
Step 1 of 2: 3-methyl-2-oxobutanoate hydroxymethyltransferase (EC 2.1.2.11). Genes: panB (FH715_10670, A0A5C4V5Q7)
  (6R)-5,10-methylene-5,6,7,8-tetrahydrofolate + 3-methyl-2-oxobutanoate + H2O = 2-dehydropantoate + (6S)-5,6,7,8-tetrahydrofolate [RHEA:11824]

Sub-pathway: beta-alanine from L-aspartate
Step 1 of 1: aspartate 1-decarboxylase (EC 4.1.1.11). Genes: panD (FH715_09605, A0A5C4V774)
  L-aspartate + H(+) = beta-alanine + CO2 [RHEA:19497]

Sub-pathway: (R)-pantothenate from (R)-pantoate and beta-alanine
Step 1 of 1: pantoate--beta-alanine ligase (AMP-forming) (EC 6.3.2.1). Genes: panC (FH715_19605, A0A5C4UWU8)
  (R)-pantoate + beta-alanine + ATP = (R)-pantothenate + AMP + diphosphate + H(+) [RHEA:10912]
